Nitrogen metabolism in Hermetia illucens

Class: Energy metabolism. Proteins placed by automatic annotation (unreviewed entries).

Member: glutamate synthase (NADH) (EC 1.4.1.14). Genes: HERILL_LOCUS5988 (A0A7R8ULZ4)
  2 L-glutamate + NAD(+) = L-glutamine + 2-oxoglutarate + NADH + H(+) [RHEA:13753]
